# O-Antigen nucleotide sugar biosynthesis - Arcobacter sp. L
KEGG pathway arc00541
Organism: Arcobacter sp. L (Prokaryotes > Bacteria > Campylobacterota > Arcobacter)
Projected from a reference pathway through KEGG orthologs, so not all of it need apply to this organism.
Class: Metabolism > Glycan biosynthesis and metabolism

## CMP-KDO biosynthesis, ribulose-5P => CMP-KDO (module M00063, complete in this genome)
1. D-Ribulose 5-phosphate <=> D-Arabinose 5-phosphate. D-Arabinose 5-phosphate <=> D-Ribulose 5-phosphate (R01530, EC 5.3.1.13). Catalysed by arabinose-5-phosphate isomerase: ABLL_0143.
2. D-Arabinose 5-phosphate => 3-Deoxy-D-manno-octulosonate 8-phosphate. 3-Deoxy-D-manno-octulosonate 8-phosphate + Orthophosphate <=> Phosphoenolpyruvate + D-Arabinose 5-phosphate + H2O (R03254, EC 2.5.1.55). Catalysed by 2-dehydro-3-deoxyphosphooctonate aldolase (KDO 8-P synthase): ABLL_2319.
3. 3-Deoxy-D-manno-octulosonate 8-phosphate => 3-Deoxy-D-manno-octulosonate. 3-Deoxy-D-manno-octulosonate 8-phosphate + H2O <=> 3-Deoxy-D-manno-octulosonate + Orthophosphate (R03350, EC 3.1.3.45). Catalysed by 3-deoxy-D-manno-octulosonate 8-phosphate phosphatase (KDO 8-P phosphatase): ABLL_1231.
4. 3-Deoxy-D-manno-octulosonate => CMP-3-deoxy-D-manno-octulosonate. CTP + 3-Deoxy-D-manno-octulosonate <=> Diphosphate + CMP-3-deoxy-D-manno-octulosonate (R03351, EC 2.7.7.38). Catalysed by 3-deoxy-manno-octulosonate cytidylyltransferase (CMP-KDO synthetase): ABLL_1600.

## UDP-GalNAcA biosynthesis, UDP-GlcNAc => UDP-GalNAcA (module M01036, partly present)
1. UDP-N-acetyl-alpha-D-glucosamine => UDP-N-acetyl-2-amino-2-deoxy-D-glucuronate. UDP-N-acetyl-alpha-D-glucosamine + 2 NAD+ + H2O <=> UDP-N-acetyl-2-amino-2-deoxy-D-glucuronate + 2 NADH + 2 H+ (R00421, EC 1.1.1.136). Catalysed by UDP-N-acetyl-D-glucosamine/UDP-N-acetyl-D-galactosamine dehydrogenase: ABLL_2295.
2. UDP-N-acetyl-2-amino-2-deoxy-D-glucuronate <=> UDP-N-acetyl-D-galactosaminuronic acid. Reaction R08706. No gene is listed for this step.
3. From the substrate of step 1: UDP-N-acetyl-alpha-D-glucosamine => UDP-N-acetyl-D-galactosamine. Reaction R00418. No gene is listed for this step.
4. UDP-N-acetyl-D-galactosamine => UDP-N-acetyl-D-galactosaminuronic acid. UDP-N-acetyl-D-galactosamine + 2 NAD+ + H2O <=> UDP-N-acetyl-D-galactosaminuronic acid + 2 NADH + 2 H+ (R06894, EC 1.1.1.-). Catalysed by UDP-N-acetyl-D-glucosamine/UDP-N-acetyl-D-galactosamine dehydrogenase: ABLL_2295.

## Further reactions
  UDP-N-acetyl-alpha-D-glucosamine => UDP-2-acetamido-4-dehydro-2,6-dideoxyglucose. UDP-N-acetyl-alpha-D-glucosamine <=> UDP-2-acetamido-4-dehydro-2,6-dideoxyglucose + H2O (R10266, EC 4.2.1.135). Catalysed by UDP-N-acetylglucosamine 4,6-dehydratase: ABLL_0825.
  UDP-glucose => UDP-glucuronate. UDP-glucose + H2O + 2 NAD+ <=> UDP-glucuronate + 2 NADH + 2 H+ (R00286, EC 1.1.1.22). Catalysed by UDPglucose 6-dehydrogenase: ABLL_0805.
  dTDP-4-oxo-6-deoxy-D-glucose <=> dTDP-4-dehydro-beta-L-rhamnose (R06514, EC 5.1.3.13). Catalysed by dTDP-4-dehydrorhamnose 3,5-epimerase: ABLL_0824.
  2,4-Diacetamido-2,4,6-trideoxy-D-mannopyranose => N,N'-Diacetyllegionaminate. 2,4-Diacetamido-2,4,6-trideoxy-D-mannopyranose + Phosphoenolpyruvate + H2O <=> N,N'-Diacetyllegionaminate + Orthophosphate (R10304, EC 2.5.1.101). Catalysed by N,N'-diacetyllegionaminate synthase: ABLL_0809.
  D-Mannose 1-phosphate <=> GDP-mannose. GTP + D-Mannose 1-phosphate <=> Diphosphate + GDP-mannose (R00885, EC 2.7.7.13). Catalysed by mannose-1-phosphate guanylyltransferase / mannose-6-phosphate isomerase: ABLL_2688.
  D-Glucose 1-phosphate <=> UDP-glucose. UTP + D-Glucose 1-phosphate <=> Diphosphate + UDP-glucose (R00289, EC 2.7.7.9). Catalysed by UTP--glucose-1-phosphate uridylyltransferase: ABLL_1069.
  N-Acetyl-alpha-D-glucosamine 1-phosphate => UDP-N-acetyl-alpha-D-glucosamine. UTP + N-Acetyl-alpha-D-glucosamine 1-phosphate <=> Diphosphate + UDP-N-acetyl-alpha-D-glucosamine (R00416, EC 2.7.7.23). Catalysed by bifunctional UDP-N-acetylglucosamine pyrophosphorylase / glucosamine-1-phosphate N-acetyltransferase: ABLL_2677.

## Modules complete in this genome
  CMP-KDO biosynthesis, ribulose-5P => CMP-KDO (M00063)
